Regulon: OB07G13730 targets
Species: Oryza brachyantha
Database: PlantRegMap
Method: promoter motif matches that lie in conserved elements or pass the FunTFBS conservation filter

Targets with a functional binding site (FunTFBS) (97):
EPlOBRG00000000308, EPlOBRG00000000352, EPlOBRG00000000404, EPlOBRG00000000572, EPlOBRG00000000643, EPlOBRG00000000820, EPlOBRG00000001028, EPlOBRG00000001344, OB01G14990, OB01G28100, OB01G29630, OB01G32150, OB01G32570, OB01G33500, OB01G35800, OB01G42880, OB01G44620, OB01G47290, OB01G48630, OB02G15270, OB02G15560, OB02G15570, OB02G24100, OB02G27070, OB02G27550,
OB02G32010, OB02G35550, OB02G43030, OB02G43040, OB03G15640, OB03G18610, OB03G24090, OB03G26240, OB03G27150, OB03G27300, OB03G33450, OB03G37270, OB03G41050, OB03G45910, OB04G11170, OB04G12510, OB04G18840, OB04G23690, OB05G13590, OB05G17190, OB05G18220, OB05G26180, OB05G32000, OB05G34760, OB06G12230,
OB06G12320, OB06G12670, OB06G15440, OB06G16230, OB06G18590, OB06G20060, OB06G24070, OB06G31390, OB06G31720, OB06G32610, OB06G34890, OB07G16690, OB07G21700, OB07G22920, OB07G24270, OB07G30830, OB07G31270, OB07G31750, OB08G11970, OB08G14570, OB08G15800, OB08G17530, OB08G18840, OB08G20860, OB08G26490,
OB08G27550, OB09G12410, OB09G12790, OB09G13750, OB09G18340, OB09G19490, OB09G19890, OB10G10510, OB10G11590, OB10G14950, OB10G19980, OB10G20110, OB10G21330, OB10G21900, OB10G23530, OB10G25290, OB10G26640, OB11G10190, OB11G13190, OB12G12600, OB12G19420, OB12G25060

Targets with a motif in a conserved element (38):
EPlOBRG00000001020, EPlOBRG00000001756, EPlOBRG00000002120, OB01G12260, OB01G18910, OB01G34350, OB01G34380, OB01G37390, OB02G32190, OB02G38860, OB03G29100, OB03G33280, OB03G42280, OB04G10660, OB04G21260, OB04G23950, OB04G30400, OB04G37880, OB05G11790, OB05G24550, OB05G30470, OB06G32860, OB06G35000, OB07G16770, OB07G25570,
OB07G25810, OB08G26680, OB09G16290, OB09G21460, OB10G10380, OB10G15610, OB10G21080, OB11G14700, OB11G14730, OB11G17120, OB11G22970, OB11G28220, OB12G21040
